Pantothenate/CoA biosynthesis in Halopenitus persicus CBA1233

Genome GCF_002355635.1 (Euryarchaeota); 8 of 13 orthologous groups present.

- PanB, Ketopantoate hydroxymethyltransferase (COG0413; EC 2.1.2.11): CPZ00_RS01550 (WP_096389054.1, 279 aa), CPZ00_RS15030 (WP_096391814.1, 277 aa)
  (6R)-5,10-methylene-5,6,7,8-tetrahydrofolate + 3-methyl-2-oxobutanoate + H2O = 2-dehydropantoate + (6S)-5,6,7,8-tetrahydrofolate
- PanE, Ketopantoate reductase (COG1893; EC 1.1.1.169): CPZ00_RS06680 (WP_096390189.1, 310 aa)
  (R)-pantoate + NADP(+) = 2-dehydropantoate + NADPH + H(+)
- GadA, Aspartate 1-decarboxylase (COG0076; EC 4.1.1.11): CPZ00_RS10315 (WP_096390803.1, 366 aa)
  L-aspartate + H(+) = beta-alanine + CO2
- aPPS, Archaeal pantothenate synthetase (pantoate--beta-alanine ligase, ADP-forming) (COG1701; EC 6.3.2.44): CPZ00_RS09455 (WP_096390658.1, 279 aa)
  (R)-pantoate + beta-alanine + ATP = (R)-pantothenate + ADP + phosphate + H(+)
- PoK, Archaeal pantoate kinase (COG1829; EC 2.7.1.169): CPZ00_RS09695 (WP_096390701.1, 287 aa)
  (R)-pantoate + ATP = (R)-4-phosphopantoate + ADP + H(+)
- CoaBC, Phosphopantothenoylcysteine synthetase (COG0452; EC 4.1.1.36;EC 6.3.2.5): CPZ00_RS12750 (WP_096391222.1, 389 aa)
  N-[(R)-4-phosphopantothenoyl]-L-cysteine + H(+) = (R)-4'-phosphopantetheine + CO2; (R)-4'-phosphopantothenate + L-cysteine + CTP = N-[(R)-4-phosphopantothenoyl]-L-cysteine + CMP + diphosphate + H(+)
- CAB4, Phosphopantetheine adenylyltransferase (COG1019; EC 2.7.7.3): CPZ00_RS02430 (WP_096389339.1, 164 aa)
  (R)-4'-phosphopantetheine + ATP + H(+) = 3'-dephospho-CoA + diphosphate
- CoaE, Dephospho-CoA kinase (COG0237; EC 2.7.1.24): CPZ00_RS04325 (WP_096391592.1, 235 aa)
  3'-dephospho-CoA + ATP = ADP + CoA + H(+)
Not found in this genome: PanD (COG0853), PanC (COG0414), CoaA (COG1072), PanK (COG5146), CoaD (COG0669)
